Organism: Rhodotorula diobovata. Proteins placed by automatic annotation (unreviewed entries).

Other members. Genes: DMC30DRAFT_368957 (A0A5C5FNV2), DMC30DRAFT_355562 (A0A5C5FR51), DMC30DRAFT_11868 (A0A5C5FSJ9), DMC30DRAFT_447595 (A0A5C5FU24), DMC30DRAFT_398175 (A0A5C5FUE9), DMC30DRAFT_416486 (A0A5C5FVF0), DMC30DRAFT_396972 (A0A5C5FWW0), DMC30DRAFT_376260 (A0A5C5FXZ3), DMC30DRAFT_181412 (A0A5C5FY95), DMC30DRAFT_178961 (A0A5C5FZ02), DMC30DRAFT_196082 (A0A5C5FZL9), DMC30DRAFT_183798 (A0A5C5G0C1), DMC30DRAFT_410545 (A0A5C5G3M6), DMC30DRAFT_420480 (A0A5C5G7W9), DMC30DRAFT_3515 (A0A5C5G8E2)

Pathway: protein ubiquitination (protein modification) in Rhodotorula diobovata.
